A KEGG organism pathway
Organism: Prionailurus bengalensis (leopard cat) (Eukaryotes > Animals > Mammals > Carnivora)
Genes are placed on KEGG's reference pathway by orthology. The organism may not use every step.

Interactions and regulation (reference wiring, genes placed by orthology)
Key: -> activation, -| inhibition, => induced expression, =| repressed expression, --- binding, -+- dissociation, ..> indirect effect, -/- lost interaction, ... state change.
TGFB1/TGFB2/TGFB3 -> the complex of TGFBR1 + TGFBR2
TGFBR1 -> SMAD3 (phosphorylation)
SMAD3 ... SMAD3
SMAD3 => CDKN1A
MAPK10/MAPK9/MAPK8 -> SMAD3 (phosphorylation)
SMAD3 => MYC
EGR2/EGR3 => FASLG
EGR2/EGR3 --- CREBBP/EP300
NFKB1 -| NFKB1/RELA
NFKB1/RELA => MMP9; BCL2
NFKB1/RELA -+- NFKBIA
FASLG -> FAS
FAS -> FADD
FADD -> the complex of CASP8 + CASP10
the complex of CASP8 + CASP10 -> BID; CASP3
PIK3CD group (PIK3CD, PIK3CA, PIK3CB, PIK3R3, PIK3R2, PIK3R1) -> AKT1/AKT3/AKT2 (phosphorylation, indirect effect)
AKT1/AKT3/AKT2 -> CHUK/IKBKB/IKBKG (phosphorylation)
AKT1/AKT3/AKT2 -| BAD (phosphorylation)
CHUK/IKBKB/IKBKG -> NFKBIA
122482900 [CASP12] -> CASP3
TP53 => BAX; FAS; CDKN1A
CDKN1A -| the complex of CCNE1/CCNE2 + CDK2; the complex of CDK2 + CCNA2/CCNA1
the complex of CCNE1/CCNE2 + CDK2 -> RB1
RB1 -+- E2F1/E2F2/E2F3
BCL2 -| BAX
APAF1 -> CASP9
APAF1 --- 122473077 [CYC] group (122473077 [CYC], 122479500 [CYC], 122488013 [CYC], 122491714 [CYC])
CASP9 -> CASP3
BIRC5 -| CASP9; CASP3
ATP6AP1 --- PRKCA/PRKCB/PRKCG
CCNE1/CCNE2 -+- RB1
JAK1 group (JAK1, JAK2, JAK3, TYK2) -> STAT1 group (STAT1, STAT2, STAT4, STAT5B, STAT6, 122485600 [STAT5A]); STAT3 (phosphorylation)
MAPK10/MAPK9/MAPK8 -> JUN; SMAD4
NFATC1 group (NFATC1, NFATC2, NFATC3, NFATC4) => TNF
Calcium cation -> PTK2B
PTK2B -> SRC
SRC -> GRB2
GRB2 -> SOS2/SOS1
SOS2/SOS1 -> HRAS/KRAS/NRAS
HRAS/KRAS/NRAS -> ARAF/BRAF/RAF1; MAP3K1
ARAF/BRAF/RAF1 -> MAP2K1/MAP2K2 (phosphorylation)
MAP2K1/MAP2K2 -> MAPK1/MAPK3 (phosphorylation)
MAPK1/MAPK3 -> CREB1 group (CREB1, CREB3, CREB3L4, CREB3L1, CREB3L3, CREB3L2, ATF2, ATF4, CREB5, ATF6B) (phosphorylation, indirect effect)
PRKCA/PRKCB/PRKCG -> ARAF/BRAF/RAF1
NFKBIA -+- NFKB1/RELA
the complex of CREB1 group + ATF2 => CXCL8/122478799 [IL8]; PCNA
JUN/FOS => MMP9
TLR2 -> the complex of MYD88 + TIRAP
the complex of MYD88 + TIRAP -> the complex of IRAK1 + IRAK4
the complex of IRAK1 + IRAK4 -> TIRAP
NFKB1/RELA => TNF; IL6
IRAK4 -> TLR4; TRAF6
TLR4 -> 122470376 [TIRP]
122470376 [TIRP] -> TICAM1
TICAM1 -> TRAF3
TRAF3 -> TBK1
TRAF6 -> TAB1
TLR3 -> TICAM1
MAP3K7 -> CHUK/IKBKB/IKBKG; MAP2K1/MAP2K2; MAP2K3/MAP2K6; MAP2K4/MAP2K7 (phosphorylation)
CHUK/IKBKB/IKBKG phosphorylates NFKBIA
MAP2K3/MAP2K6 -> MAPK12 group (MAPK12, MAPK11, MAPK14, MAPK13) (phosphorylation)
MAPK12 group -> MAPK10 group (MAPK10, MAPK9, MAPK8, JUN)
MAP2K1/MAP2K2 -> MAPK12 group; MAPK10/MAPK9/MAPK8 (phosphorylation)
MAPK10/MAPK9/MAPK8 -> SRC
MAPK10/MAPK9/MAPK8 -> MAPK10 group (phosphorylation)
122474263 [IFNA] group (122474263 [IFNA], 122474291 [IFNA], 122474324 [IFNA], 122474333 [IFNA], 122474338 [IFNA], 122475087 [IFNA]) -> IFNAR1
IFNAR1 -> the complex of STAT1 + STAT2 (phosphorylation, indirect effect)
the complex of STAT1 + STAT2 => MYD88
RIGI -> MAVS
MAVS -> TRAF3
IFIH1 -> MAVS
the complex of TBK1 + IKBKE -> IRF3/IRF7 (phosphorylation)
IRF3/IRF7 => 122474263 [IFNA] group; IFNB1

Genes
PIK3CD (122482064): phosphatidylinositol 4,5-bisphosphate 3-kinase catalytic subunit delta isoform isoform X1 [K00922; EC 2.7.1.153]
PIK3CA (122491710): phosphatidylinositol 4,5-bisphosphate 3-kinase catalytic subunit alpha isoform [K00922; EC 2.7.1.153]
PIK3CB (122491934): LOW QUALITY PROTEIN: phosphatidylinositol 4,5-bisphosphate 3-kinase catalytic subunit beta isoform [K00922; EC 2.7.1.153]
MMP9 (122467326): matrix metalloproteinase-9 [K01403; EC 3.4.24.35]
APAF1 (122472567): apoptotic protease-activating factor 1 isoform X1 [K02084]
BAD (122483950): bcl2-associated agonist of cell death [K02158]
BAX (122494846): apoptosis regulator BAX isoform X1 [K02159]
BCL2 (122470833): apoptosis regulator Bcl-2 [K02161]
CASP3 (122470647): caspase-3 isoform X1 [K02187; EC 3.4.22.56]
CDK2 (122473734): cyclin-dependent kinase 2 isoform X1 [K02206; EC 2.7.11.22]
FADD (122484102): FAS-associated death domain protein [K02373]
NFKB1 (122478010): nuclear factor NF-kappa-B p105 subunit isoform X1 [K02580]
PIK3R3 (122480440): phosphatidylinositol 3-kinase regulatory subunit gamma [K02649]
PIK3R2 (122487093): phosphatidylinositol 3-kinase regulatory subunit beta [K02649]
PIK3R1 (122489641): phosphatidylinositol 3-kinase regulatory subunit alpha isoform X1 [K02649]
PRKCA (122485801): protein kinase C alpha type isoform X1 [K02677; EC 2.7.11.13]
HRAS (122484176): GTPase HRas isoform X1 [K02833]
SOS2 (122469065): son of sevenless homolog 2 isoform X1 [K03099]
SOS1 (122497238): son of sevenless homolog 1 isoform X1 [K03099]
TNF (122478253): tumor necrosis factor [K03156]
TRAF3 (122469573): TNF receptor-associated factor 3 isoform X1 [K03174]
TRAF6 (122483712): TNF receptor-associated factor 6 [K03175; EC 2.3.2.27]
ATP6AP1 (122477931): V-type proton ATPase subunit S1 [K03662]
GRB2 (122485897): growth factor receptor-bound protein 2 [K04364]
BRAF (122488405): serine/threonine-protein kinase B-raf isoform X1 [K04365; EC 2.7.11.1]
RAF1 (122487521): LOW QUALITY PROTEIN: RAF proto-oncogene serine/threonine-protein kinase [K04366; EC 2.7.11.1]
MAP2K1 (122468485): dual specificity mitogen-activated protein kinase kinase 1 isoform X1 [K04368; EC 2.7.12.2]
MAP2K2 (122486708): dual specificity mitogen-activated protein kinase kinase 2 isoform X1 [K04369; EC 2.7.12.2]
MAPK1 (122470517): mitogen-activated protein kinase 1 [K04371; EC 2.7.11.24]
MAPK3 (122471493): mitogen-activated protein kinase 3 isoform X1 [K04371; EC 2.7.11.24]
ATF4 (122472782): cyclic AMP-dependent transcription factor ATF-4 [K04374]
ELK1 (122477978): ETS domain-containing protein Elk-1 [K04375]
MYC (122495809): myc proto-oncogene protein [K04377]
FOS (122469346): proto-oncogene c-Fos [K04379]
TGFBR2 (122492079): TGF-beta receptor type-2 isoform X1 [K04388; EC 2.7.11.30]
FASLG (122476073): tumor necrosis factor ligand superfamily member 6 [K04389]
FAS (122492668): tumor necrosis factor receptor superfamily member 6 isoform X1 [K04390]
CASP8 (122481641): caspase-8 [K04398; EC 3.4.22.61]
CASP9 (122479964): caspase-9 isoform X1 [K04399; EC 3.4.22.62]
CASP10 (122481640): caspase-10 [K04400; EC 3.4.22.63]
TAB1 (122472775): TGF-beta-activated kinase 1 and MAP3K7-binding protein 1 isoform X1 [K04403]
TAB2 (122490077): TGF-beta-activated kinase 1 and MAP3K7-binding protein 2 [K04404]
MAP3K1 (122489134): mitogen-activated protein kinase kinase kinase 1 isoform X1 [K04416; EC 2.7.11.25]
MAP3K7 (122489770): mitogen-activated protein kinase kinase kinase 7 isoform X1 [K04427; EC 2.7.11.25]
MAP2K4 (122484971): dual specificity mitogen-activated protein kinase kinase 4 [K04430; EC 2.7.12.2]
MAP2K7 (122488616): dual specificity mitogen-activated protein kinase kinase 7 isoform X1 [K04431; EC 2.7.12.2]
MAP2K3 (122485071): dual specificity mitogen-activated protein kinase kinase 3 [K04432; EC 2.7.12.2]
MAP2K6 (122485830): dual specificity mitogen-activated protein kinase kinase 6 isoform X1 [K04433; EC 2.7.12.2]
MAPK10 (122478691): mitogen-activated protein kinase 10 isoform X1 [K04440; EC 2.7.11.24]
MAPK9 (122485896): mitogen-activated protein kinase 9 isoform X1 [K04440; EC 2.7.11.24]
MAPK8 (122492960): mitogen-activated protein kinase 8 isoform X1 [K04440; EC 2.7.11.24]
MAPK12 (122472987): mitogen-activated protein kinase 12 [K04441; EC 2.7.11.24]
MAPK11 (122472989): mitogen-activated protein kinase 11 isoform X1 [K04441; EC 2.7.11.24]
MAPK14 (122490348): mitogen-activated protein kinase 14 isoform X1 [K04441; EC 2.7.11.24]
MAPK13 (122490350): mitogen-activated protein kinase 13 isoform X1 [K04441; EC 2.7.11.24]
NFATC1 (122470886): nuclear factor of activated T-cells, cytoplasmic 1 isoform X1 [K04446]
JAK2 (122475044): tyrosine-protein kinase JAK2 isoform X1 [K04447; EC 2.7.10.2]
JUN (122480569): transcription factor AP-1 [K04448]
ATF2 (122481480): cyclic AMP-dependent transcription factor ATF-2 isoform X1 [K04450]
TP53 (122484900): cellular tumor antigen p53 isoform X1 [K04451]
AKT1 (122469592): RAC-alpha serine/threonine-protein kinase isoform X1 [K04456; EC 2.7.11.1]
AKT3 (122476061): RAC-gamma serine/threonine-protein kinase isoform X1 [K04456; EC 2.7.11.1]
AKT2 (122494042): RAC-beta serine/threonine-protein kinase isoform X1 [K04456; EC 2.7.11.1]
CHUK (122493134): inhibitor of nuclear factor kappa-B kinase subunit alpha isoform X1 [K04467; EC 2.7.11.10]
CREBBP (122471738): CREB-binding protein isoform X1 [K04498; EC 2.3.1.48]
EP300 (122472804): histone acetyltransferase p300 isoform X1 [K04498; EC 2.3.1.48]
SMAD4 (122470775): mothers against decapentaplegic homolog 4 isoform X1 [K04501]
TGFBR1 (122475250): TGF-beta receptor type-1 isoform X1 [K04674; EC 2.7.11.30]
STAT3 (122485601): signal transducer and activator of transcription 3 isoform X1 [K04692]
BID (122473088): BH3-interacting domain death agonist [K04726]
MYD88 (122492160): myeloid differentiation primary response protein MyD88 [K04729]
IRAK1 (122477987): interleukin-1 receptor-associated kinase 1 isoform X1 [K04730; EC 2.7.11.1]
IRAK4 (122473209): interleukin-1 receptor-associated kinase 4 isoform X1 [K04733; EC 2.7.11.1]
NFKBIA (122469008): NF-kappa-B inhibitor alpha [K04734]
RELA (122484468): transcription factor p65 [K04735]
122482900: caspase-12-like isoform X1 [K04741; EC 3.4.22.-]
PCNA (122496537): proliferating cell nuclear antigen [K04802]
IFNAR1 (122491222): interferon alpha/beta receptor 1 isoform X1 [K05130]
TLR3 (122470977): toll-like receptor 3 [K05401]
TIRAP (122483129): toll-interleukin 1 receptor (TIR) domain-containing adaptor protein [K05403]
IL6 (122487989): interleukin-6 [K05405]
122470376: TRIF-related adaptor molecule [K05409]
TBK1 (122473944): serine/threonine-protein kinase TBK1 isoform X1 [K05410; EC 2.7.11.10]
IRF3 (122493856): interferon regulatory factor 3 isoform X1 [K05411]
122474263: interferon alpha-like [K05414]
122474291: interferon alpha-like [K05414]
122474324: interferon alpha-like [K05414]
122474333: interferon alpha [K05414]
122474338: interferon alpha-like [K05414]
122475087: interferon alpha-2-like [K05414]
IFNB1 (122474874): interferon beta [K05415]
SRC (122496297): proto-oncogene tyrosine-protein kinase Src isoform X1 [K05704; EC 2.7.10.2]
TICAM1 (122486740): TIR domain-containing adapter molecule 1 [K05842]
CREB1 (122481695): cyclic AMP-responsive element-binding protein 1 isoform X1 [K05870]
PTK2B (122473846): protein-tyrosine kinase 2-beta isoform X1 [K05871; EC 2.7.10.2]
HSPG2 (122480058): basement membrane-specific heparan sulfate proteoglycan core protein [K06255]
RB1 (122482016): retinoblastoma-associated protein [K06618]
E2F3 (122489188): transcription factor E2F3 [K06620]
CDKN1A (122489448): cyclin-dependent kinase inhibitor 1 [K06625]
CCNE1 (122494162): G1/S-specific cyclin-E1 [K06626]
CCNE2 (122495617): G1/S-specific cyclin-E2 [K06626]
CCNA2 (122476514): cyclin-A2 [K06627]
CCNA1 (122481431): cyclin-A1 isoform X1 [K06627]
IKBKB (122472994): inhibitor of nuclear factor kappa-B kinase subunit beta isoform X1 [K07209; EC 2.7.11.10]
IKBKG (122477442): NF-kappa-B essential modulator isoform X1 [K07210]
IKBKE (122476520): inhibitor of nuclear factor kappa-B kinase subunit epsilon isoform X1 [K07211; EC 2.7.11.10]
KRAS (122473961): GTPase KRas [K07827]
NRAS (122480981): GTPase NRas [K07828]
BIRC5 (122486155): baculoviral IAP repeat-containing protein 5 isoform X1 [K08731]
122473077: cytochrome c [K08738]
122479500: cytochrome c [K08738]
122488013: cytochrome c [K08738]
122491714: cytochrome c [K08738]
ARAF (122477714): serine/threonine-protein kinase A-Raf [K08845; EC 2.7.11.1]
CREB5 (122488047): cyclic AMP-responsive element-binding protein 5 isoform X1 [K09047]
CREB3 (122474966): cyclic AMP-responsive element-binding protein 3 [K09048]
CREB3L4 (122476151): cyclic AMP-responsive element-binding protein 3-like protein 4 isoform X1 [K09048]
CREB3L1 (122483751): cyclic AMP-responsive element-binding protein 3-like protein 1 [K09048]
CREB3L3 (122486712): cyclic AMP-responsive element-binding protein 3-like protein 3 isoform X1 [K09048]
CREB3L2 (122488369): cyclic AMP-responsive element-binding protein 3-like protein 2 isoform X1 [K09048]
ATF6B (122478274): cyclic AMP-dependent transcription factor ATF-6 beta isoform X1 [K09049]
E2F2 (122480087): transcription factor E2F2 [K09389]
IRF7 (122484171): interferon regulatory factor 7 isoform X1 [K09447]
122478799: C-X-C motif chemokine 15-like [K10030]
CXCL8 (122478804): interleukin-8 [K10030]
DDB2 (122484438): DNA damage-binding protein 2 isoform X1 [K10140]
TLR2 (122475284): toll-like receptor 2 [K10159]
TLR4 (122475419): toll-like receptor 4 isoform X1 [K10160]
DDB1 (122483848): DNA damage-binding protein 1 [K10610]
JAK1 (122480600): tyrosine-protein kinase JAK1 [K11217; EC 2.7.10.2]
JAK3 (122487079): tyrosine-protein kinase JAK3 [K11218; EC 2.7.10.2]
TYK2 (122486859): non-receptor tyrosine-protein kinase TYK2 [K11219; EC 2.7.10.2]
STAT1 (122481579): signal transducer and activator of transcription 1-alpha/beta [K11220]
STAT2 (122473765): signal transducer and activator of transcription 2 isoform X1 [K11221]
STAT4 (122481580): signal transducer and activator of transcription 4 isoform X1 [K11222]
122485600: signal transducer and activator of transcription 5A isoform X1 [K11223]
STAT5B (122485599): signal transducer and activator of transcription 5B isoform X1 [K11224]
STAT6 (122473799): signal transducer and activator of transcription 6 [K11225]
DDX3X (122477572): ATP-dependent RNA helicase DDX3X isoform X1 [K11594; EC 5.6.2.7]
EGR2 (122492798): E3 SUMO-protein ligase EGR2 isoform X1 [K12496]
EGR3 (122472271): early growth response protein 3 isoform X1 [K12497]
RIGI (122474753): antiviral innate immune response receptor RIG-I isoform X1 [K12646; EC 5.6.2.6]
IFIH1 (122481388): interferon-induced helicase C domain-containing protein 1 [K12647; EC 5.6.2.6]
MAVS (122496522): mitochondrial antiviral-signaling protein [K12648]
TGFB1 (122494005): transforming growth factor beta-1 proprotein isoform X1 [K13375]
TGFB2 (122476025): transforming growth factor beta-2 proprotein isoform X1 [K13376]
TGFB3 (122469354): transforming growth factor beta-3 proprotein isoform X1 [K13377]
SLC10A1 (122469258): solute carrier family 10 (sodium/bile acid cotransporter), member 1 [K14341]
VDAC3 (122472978): voltage-dependent anion channel protein 3 [K15041]
122490092: voltage-dependent anion channel protein 3 [K15041]
122470778: 14-3-3 protein beta/theta/zeta [K16197]
122494329: 14-3-3 protein beta/theta/zeta [K16197]
YWHAZ (122495670): 14-3-3 protein beta/theta/zeta [K16197]
YWHAB (122496226): 14-3-3 protein beta/theta/zeta [K16197]
YWHAQ (122497484): 14-3-3 protein beta/theta/zeta [K16197]
NFATC2 (122467263): nuclear factor of activated T-cells, cytoplasmic 2 isoform X1 [K17332]
NFATC3 (122495133): nuclear factor of activated T-cells, cytoplasmic 3 isoform X1 [K17333]
NFATC4 (122468956): nuclear factor of activated T-cells, cytoplasmic 4 [K17334]
E2F1 (122496358): transcription factor E2F1 [K17454]
PRKCB (122471545): protein kinase C beta type isoform X1 [K19662; EC 2.7.11.13]
PRKCG (122494748): protein kinase C gamma type [K19663; EC 2.7.11.13]
SMAD3 (122468477): mothers against decapentaplegic homolog 3 isoform X1 [K23605]

The pathway described above: Hepatitis B - Prionailurus bengalensis (leopard cat)
KEGG pathway pbg05161
Class: Human Diseases > Infectious disease: viral
